Organism: Sorghum bicolor
Source: MapMan bin assignment (PLAZA 5.0)

Genes assigned to this bin (1):
- LOC8067462 (DNA mismatch repair protein MSH5)

MapMan bin: Cell cycle organisation > mitosis and meiosis > meiotic recombination > meiotic crossover > class I interference-sensitive crossover pathway > MSH4-MSH5 Holliday junction stabilizing heterodimer > component MSH5
Identifier: 13.3.5.5.1.2.2
Parent bin: Cell cycle organisation > mitosis and meiosis > meiotic recombination > meiotic crossover > class I interference-sensitive crossover pathway > MSH4-MSH5 Holliday junction stabilizing heterodimer
